Organism: Triticum turgidum
Source: MapMan bin assignment (PLAZA 5.0)

Genes assigned to this bin (3):
- TRITD4Av1G193380
- TRITD5Av1G214800
- TRITD5Bv1G211190

MapMan bin: Lipid metabolism > sphingolipid biosynthesis > sphingosine transfer protein
Identifier: 5.4.7
Parent bin: Lipid metabolism > sphingolipid biosynthesis
